L-lysine degradation via saccharopine pathway in Pedobacter insulae

Class: Amino-acid degradation. Proteins placed by automatic annotation (unreviewed entries).

Sub-pathway: glutaryl-CoA from L-lysine
Step 6 of 6: dihydrolipoyllysine-residue succinyltransferase (EC 2.3.1.61). Genes: SAMN04489864_109141 (A0A1I2ZBP1)
  N(6)-[(R)-dihydrolipoyl]-L-lysyl-[protein] + succinyl-CoA = N(6)-[(R)-S(8)-succinyldihydrolipoyl]-L-lysyl-[protein] + CoA [RHEA:15213]
